Aromatic Compound degradation in Streptomyces monomycini NRRL B 24309
Subsystem of EMBL GEMs Streptomyces monomycini NRRL B 24309, a genome-scale metabolic model of Streptomyces monomycini NRRL B 24309. It holds 8 reactions and 5 genes.
The model file names no subsystems; reactions are grouped by the subsystem or pathway that their identifiers have in BiGG, VMH, KEGG or MetaCyc, so a group may be only a fragment of its pathway.

1. Benzoylsuccinyl-CoA thiolase (BSCT)
   CoA + 4 H+ + O-Succinylbenzoyl-CoA ⇌ Succinyl-CoA + Benzoyl-CoA  (cytosol)

2. Succinyl:benzoate CoA transferase (SUCBZT1)
   4 H+ + Succinyl-CoA + Benzoate ⇌ Succinate + Benzoyl-CoA  (cytosol)

3. Succinyl:4-hydroxybenzoate CoA transferase (SUCBZT2)
   4-Hydroxybenzoate + Succinyl-CoA ⇌ Succinate + 4 hydroxybenoyl CoA  (cytosol)

4. Benzyl alcohol dehydrogenase (BZALDH), EC 1.1.1.90
   NAD+ + Benzyl alcohol ⇌ H+ + NADH + Benzaldehyde  (cytosol)
   Genes: WP_030020800.1 or WP_030021775.1

5. Benzaldehyde dehydrogenase (BZDH), EC 1.2.1.29
   H2O + NAD+ + Benzaldehyde → 2 H+ + NADH + Benzoate  (cytosol)
   Genes: WP_030017332.1 or WP_030020727.1

6. Benzoate CoA ligase (BCOALIG), EC 6.2.1.25
   ATP + CoA + 4 H+ + Benzoate → AMP + Diphosphate + Benzoyl-CoA  (cytosol)
   Genes: WP_033038108.1

7. VNDH 2 (VNDH_2), EC 1.2.1.64
   H2O + NAD+ + 4-Hydroxybenzaldehyde → 4-Hydroxybenzoate + 2 H+ + NADH  (cytosol)
   Genes: WP_030017332.1

8. 4-hydroxybenzoate--coenzyme A ligase (BCOALIG2), EC 6.2.1.27
   4-Hydroxybenzoate + ATP + CoA → AMP + Diphosphate + 4 hydroxybenoyl CoA  (cytosol)
   Genes: WP_033038108.1

Genes: WP_033038108.1, WP_030020800.1, WP_030021775.1, WP_030017332.1, WP_030020727.1